Organism: Lonicera japonica
Source: MapMan bin assignment (PLAZA 5.0)

Genes assigned to this bin (2):
- Lj4A547G40
- Lj4A576G35

MapMan bin: Protein homeostasis > protein quality control > plastidial Hsp70 chaperone system > nucleotide exchange factor (CGE)
Identifier: 19.1.4.3
Parent bin: Protein homeostasis > protein quality control > plastidial Hsp70 chaperone system
